Organism: Gloeophyllum trabeum ATCC 11539. Proteins placed by automatic annotation (unreviewed entries).

Sub-pathway: acetoacetyl-CoA from succinyl-CoA
Step 1 of 1: 3-oxoacid CoA-transferase (EC 2.8.3.5). Genes: GLOTRDRAFT_72721 (S7QG06), GLOTRDRAFT_120125 (S7QGN1)
  a 3-oxo acid + succinyl-CoA = a 3-oxoacyl-CoA + succinate [RHEA:24564]

Pathway: succinyl-CoA degradation (ketone metabolism) in Gloeophyllum trabeum ATCC 11539.
